MapMan bin: Protein translocation > nucleus > nucleocytoplasmic transport
Species: Solanum lycopersicum
Database: MapMan bin assignment (MapMan store resource 539)
Identifier: 23.5.2
Parent bin: Protein translocation > nucleus
Child terms with annotated genes: Protein translocation > nucleus > nucleocytoplasmic transport > nuclear transport receptor activities (18); Protein translocation > nucleus > nucleocytoplasmic transport > cargo adaptor activities (5); Protein translocation > nucleus > nucleocytoplasmic transport > RAN GTPase cycle (10)

Protein translocation > nucleus > nucleocytoplasmic transport > nuclear transport receptor activities (18):
LOC101246715, LOC101262148, Solyc08g074460, LOC101250250, LOC101246483, LOC101262450, Solyc09g005010, Xpo1, LOC101252925, LOC101263498, Solyc06g052030, Solyc03g122370, LOC101246063, Solyc09g005130, LOC101250741, Solyc02g094610, LOC101255034, Solyc12g027580

Protein translocation > nucleus > nucleocytoplasmic transport > cargo adaptor activities (5):
Kap-alpha1 LOC101251047 LOC101253727 LOC101257502 LOC101261940

Protein translocation > nucleus > nucleocytoplasmic transport > RAN GTPase cycle (10):
RAN2A RanBP1 LOC101248576 LOC101255209 LOC101261285 LOC101256036 LOC101248044 LOC101247185 RAN1 LOC101266683
